# Arginine biosynthesis - Salicibibacter cibi
KEGG pathway scib00220
Organism: Salicibibacter cibi (Prokaryotes > Bacteria > Bacilli > Salicibibacter)
Genes are placed on KEGG's reference pathway by orthology. The organism may not use every step.
Class: Metabolism > Amino acid metabolism

## Arginine biosynthesis, ornithine => arginine (module M00844, complete in this genome)
1. Carbamoyl phosphate + L-Ornithine => L-Citrulline. Carbamoyl phosphate + L-Ornithine <=> Orthophosphate + L-Citrulline (R01398, EC 2.1.3.3). Catalysed by ornithine carbamoyltransferase: argF (HUG20_13710).
2. L-Citrulline + L-Aspartate => N-(L-Arginino)succinate. ATP + L-Citrulline + L-Aspartate <=> AMP + Diphosphate + N-(L-Arginino)succinate (R01954, EC 6.3.4.5). Catalysed by argininosuccinate synthase: HUG20_15320.
3. N-(L-Arginino)succinate => L-Arginine + Fumarate. N-(L-Arginino)succinate <=> Fumarate + L-Arginine (R01086, EC 4.3.2.1). Catalysed by argininosuccinate lyase: argH (HUG20_15315).

## Arginine biosynthesis, glutamate => acetylcitrulline => arginine (module M00845, partly present)
1. L-Glutamate => N-Acetyl-L-glutamate. Reaction R00259. No gene is listed for this step.
2. N-Acetyl-L-glutamate => N-Acetyl-L-glutamate 5-phosphate. ATP + N-Acetyl-L-glutamate <=> ADP + N-Acetyl-L-glutamate 5-phosphate (R02649, EC 2.7.2.8). Catalysed by acetylglutamate kinase: argB (HUG20_13730).
3. N-Acetyl-L-glutamate 5-phosphate => N-Acetyl-L-glutamate 5-semialdehyde. N-Acetyl-L-glutamate 5-semialdehyde + Orthophosphate + NADP+ <=> N-Acetyl-L-glutamate 5-phosphate + NADPH + H+ (R03443, EC 1.2.1.38). Catalysed by N-acetyl-gamma-glutamyl-phosphate reductase: HUG20_13740.
4. N-Acetyl-L-glutamate 5-semialdehyde => N-Acetylornithine. N-Acetylornithine + 2-Oxoglutarate <=> N-Acetyl-L-glutamate 5-semialdehyde + L-Glutamate (R02283, EC 2.6.1.11). Catalysed by acetylornithine/N-succinyldiaminopimelate aminotransferase: HUG20_13725.
5. N-Acetylornithine + Carbamoyl phosphate => N-Acetyl-L-citrulline. Reaction R07245. No gene is listed for this step.
6. N-Acetyl-L-citrulline => L-Citrulline. N-Acetyl-L-citrulline + H2O <=> Acetate + L-Citrulline (R09107, EC 3.5.1.16). Catalysed by acetylornithine deacetylase: HUG20_02435.
7. L-Citrulline + L-Aspartate => N-(L-Arginino)succinate. Reaction R01954 (HUG20_15320), as in step 2 of module M00844.
8. N-(L-Arginino)succinate => L-Arginine + Fumarate. Reaction R01086 (argH), as in step 3 of module M00844.

## Ornithine-ammonia cycle (module M00978, partly present)
1. Ammonia => L-Glutamine. ATP + L-Glutamate + Ammonia <=> ADP + Orthophosphate + L-Glutamine (R00253, EC 6.3.1.2). Catalysed by glutamine synthetase: glnA (HUG20_09880).
2. L-Glutamine => Carbamoyl phosphate. 2 ATP + L-Glutamine + HCO3- + H2O <=> 2 ADP + Orthophosphate + L-Glutamate + Carbamoyl phosphate (R00575, EC 6.3.5.5). Catalysed by carbamoyl-phosphate synthase large subunit: HUG20_11435, carB (HUG20_12245), HUG20_13715; carbamoyl-phosphate synthase small subunit: HUG20_13720.
3. Carbamoyl phosphate => L-Citrulline. Reaction R01398 (argF), as in step 1 of module M00844.
4. L-Citrulline => N-(L-Arginino)succinate. Reaction R01954 (HUG20_15320), as in step 2 of module M00844.
5. N-(L-Arginino)succinate => L-Arginine. Reaction R01086 (argH), as in step 3 of module M00844.
6. L-Arginine => CO2 + Ammonia. Reaction R13308. No gene is listed for this step.

## Further reactions
  N-Acetylornithine => L-Ornithine. N-Acetylornithine + H2O <=> Acetate + L-Ornithine (R00669, EC 3.5.1.16). Catalysed by acetylornithine deacetylase: HUG20_02435.
  L-Arginine => L-Ornithine + Urea. L-Arginine + H2O <=> L-Ornithine + Urea (R00551, EC 3.5.3.1). Catalysed by arginase: rocF (HUG20_07435).
  L-Glutamate <=> Ammonia. L-Glutamate + NAD+ + H2O <=> 2-Oxoglutarate + Ammonia + NADH + H+ (R00243, EC 1.4.1.2, 1.4.1.3). Catalysed by glutamate dehydrogenase: HUG20_08030; glutamate dehydrogenase (NAD(P)+): HUG20_05795, HUG20_13245.
  L-Glutamate <=> Ammonia. L-Glutamate + NADP+ + H2O <=> 2-Oxoglutarate + Ammonia + NADPH + H+ (R00248, EC 1.4.1.3, 1.4.1.4). Catalysed by glutamate dehydrogenase (NAD(P)+): HUG20_05795, HUG20_13245; glutamate dehydrogenase (NADP+): gdhA (HUG20_14415).
  L-Glutamine => Ammonia. L-Glutamine + H2O <=> L-Glutamate + Ammonia (R00256, EC 3.5.1.2, 6.3.5.5). Catalysed by glutaminase: glsA (HUG20_12565); carbamoyl-phosphate synthase large subunit: HUG20_11435, carB, HUG20_13715; carbamoyl-phosphate synthase small subunit: HUG20_13720; phosphoribosylformylglycinamidine synthase subunit PurQ / glutaminase: purQ (HUG20_05020).
  Urea => Ammonia + HCO3-. Urea + 2 H2O <=> HCO3- + 2 Ammonia (R13420, EC 3.5.1.5). Catalysed by urease subunit alpha: ureC (HUG20_15490); urease subunit beta: ureB (HUG20_15485); urease subunit gamma: ureA (HUG20_15480).
  2-Oxoglutarate => L-Glutamate. L-Aspartate + 2-Oxoglutarate <=> Oxaloacetate + L-Glutamate (R00355, EC 2.6.1.1). Catalysed by aspartate aminotransferase: HUG20_08340.

## Modules complete in this genome
  Arginine biosynthesis, ornithine => arginine (M00844)
